Phosphatidylethanolamine biosynthesis in Sulfitobacter brevis

Class: Phospholipid metabolism. Proteins placed by automatic annotation (unreviewed entries).

Sub-pathway: phosphatidylethanolamine from CDP-diacylglycerol
Step 2 of 2: phosphatidylserine decarboxylase (EC 4.1.1.65). Genes: psd (SAMN04488523_10223, A0A1I1UCE7)
  a 1,2-diacyl-sn-glycero-3-phospho-L-serine + H(+) = a 1,2-diacyl-sn-glycero-3-phosphoethanolamine + CO2 [RHEA:20828]
